Pathway: Dioxin degradation - Paenibacillus riograndensis
KEGG pathway pri00621
Organism: Paenibacillus riograndensis (Prokaryotes > Bacteria > Bacilli > Paenibacillus)
Projected from a reference pathway through KEGG orthologs, so not all of it need apply to this organism.
Class: Metabolism > Xenobiotics biodegradation and metabolism

[Reactions]
* 4-Hydroxy-2-oxopentanoate => Pyruvate + Acetaldehyde. Acetaldehyde + Pyruvate <=> 4-Hydroxy-2-oxopentanoate (R00750, EC 4.1.3.39). Catalysed by 4-hydroxy 2-oxovalerate aldolase: PRIO_1606.
